Multi-process regulation > SnRK1-kinase regulatory system > SnRK1 protein kinase complex
Physcomitrium patens, MapMan bin assignment (PLAZA 5.0)

Identifier: 27.3.1
Parent bin: Multi-process regulation > SnRK1-kinase regulatory system
Child terms with annotated genes: Multi-process regulation > SnRK1-kinase regulatory system > SnRK1 protein kinase complex > catalytic subunit alpha (5); Multi-process regulation > SnRK1-kinase regulatory system > SnRK1 protein kinase complex > regulatory subunit beta (2); Multi-process regulation > SnRK1-kinase regulatory system > SnRK1 protein kinase complex > regulatory subunit gamma (3); Multi-process regulation > SnRK1-kinase regulatory system > SnRK1 protein kinase complex > regulatory subunit betagamma (2)

Multi-process regulation > SnRK1-kinase regulatory system > SnRK1 protein kinase complex > catalytic subunit alpha (5):
- LOC112278134 (SNF1-related protein kinase catalytic subunit alpha KIN10)
- LOC112280089 (SNF1-related protein kinase catalytic subunit alpha KIN11)
- LOC112290455 (SNF1-related protein kinase catalytic subunit alpha KIN11)
- LOC112295044 (SNF1-related protein kinase catalytic subunit alpha KIN10)
- LOC112295613 (SNF1-related protein kinase catalytic subunit alpha KIN10)

Multi-process regulation > SnRK1-kinase regulatory system > SnRK1 protein kinase complex > regulatory subunit beta (2):
- LOC112289999 (SNF1-related protein kinase regulatory subunit beta-2)
- LOC112280814 (SNF1-related protein kinase regulatory subunit beta-2)

Multi-process regulation > SnRK1-kinase regulatory system > SnRK1 protein kinase complex > regulatory subunit gamma (3):
LOC112279385, LOC112277809, LOC112293869

Multi-process regulation > SnRK1-kinase regulatory system > SnRK1 protein kinase complex > regulatory subunit betagamma (2):
Pp3c7_5010, LOC112288981
